Organism: Yersinia ruckeri. Proteins placed by automatic annotation (unreviewed entries).

Sub-pathway: menaquinol from 1,4-dihydroxy-2-naphthoate
Step 1 of 2: 1,4-dihydroxy-2-naphthoate polyprenyltransferase (EC 2.5.1.74). Genes: menA (NCTC10476_02195, A0A380QQH1)
  an all-trans-polyprenyl diphosphate + 1,4-dihydroxy-2-naphthoate + H(+) = a 2-demethylmenaquinol + CO2 + diphosphate [RHEA:26478]
Step 2 of 2: demethylmenaquinone methyltransferase (EC 2.1.1.163); 2-methoxy-6-polyprenyl-1,4-benzoquinol methylase (EC 2.1.1.201). Genes: ubiE (NCTC10476_02353, A0A0A5FUT0)
  a 2-demethylmenaquinol + S-adenosyl-L-methionine = a menaquinol + S-adenosyl-L-homocysteine + H(+) [RHEA:42640]
  a 2-methoxy-6-(all-trans-polyprenyl)benzene-1,4-diol + S-adenosyl-L-methionine = a 5-methoxy-2-methyl-3-(all-trans-polyprenyl)benzene-1,4-diol + S-adenosyl-L-homocysteine + H(+) [RHEA:28286]

Not placed at a step:
Member: o-succinylbenzoate synthase (EC 4.2.1.113). Genes: menC (NCTC10476_03257, A0A0A8VIL6)
  (1R,6R)-6-hydroxy-2-succinyl-cyclohexa-2,4-diene-1-carboxylate = 2-succinylbenzoate + H2O [RHEA:10196]
Member: isochorismate synthase (EC 5.4.4.2). Genes: menF (NCTC10476_03253, A0A0A5FJV5)
  chorismate = isochorismate [RHEA:18985]
Member: 2-succinyl-5-enolpyruvyl-6-hydroxy-3-cyclohexene-1-carboxylic-acid synthase (EC 2.2.1.9). Genes: menD (NCTC10476_03254, A0A0A5FMB8)
  isochorismate + 2-oxoglutarate + H(+) = 5-enolpyruvoyl-6-hydroxy-2-succinyl-cyclohex-3-ene-1-carboxylate + CO2 [RHEA:25593]
Member: 2-succinyl-6-hydroxy-2,4-cyclohexadiene-1-carboxylate synthase (EC 4.2.99.20). Genes: menH (NCTC10476_03255, A0A085U4U5)
  5-enolpyruvoyl-6-hydroxy-2-succinyl-cyclohex-3-ene-1-carboxylate = (1R,6R)-6-hydroxy-2-succinyl-cyclohexa-2,4-diene-1-carboxylate + pyruvate [RHEA:25597]
Member: 1,4-dihydroxy-2-naphthoyl-CoA synthase (EC 4.1.3.36). Genes: menB (NCTC10476_03256, A0A085U4U4)
  2-succinylbenzoyl-CoA + H(+) = 1,4-dihydroxy-2-naphthoyl-CoA + H2O [RHEA:26562]

Pathway: menaquinone biosynthesis (quinol/quinone metabolism) in Yersinia ruckeri.
